Pathway: Caprolactam degradation - Sphingobacterium multivorum
KEGG pathway smui00930
Organism: Sphingobacterium multivorum (Prokaryotes > Bacteria > Bacteroidota > Sphingobacterium)
Derived from the reference map by orthology, which does not show that the pathway is active here.
Class: Metabolism > Xenobiotics biodegradation and metabolism

[Reactions]
epsilon-Caprolactone => 6-Hydroxyhexanoic acid. epsilon-Caprolactone + H2O <=> 6-Hydroxyhexanoic acid (R03751, EC 3.1.1.17). Catalysed by gluconolactonase: I6J00_00070, I6J00_05765.
5-Carboxy-2-pentenoyl-CoA => (3S)-3-Hydroxyadipyl-CoA. 5-Carboxy-2-pentenoyl-CoA + H2O <=> (3S)-3-Hydroxyadipyl-CoA (R06942, EC 4.2.1.17). Catalysed by 3-hydroxyacyl-CoA dehydrogenase / enoyl-CoA hydratase / 3-hydroxybutyryl-CoA epimerase: I6J00_06680.
(3S)-3-Hydroxyadipyl-CoA => 3-Oxoadipyl-CoA. (3S)-3-Hydroxyadipyl-CoA + NAD+ <=> 3-Oxoadipyl-CoA + NADH + H+ (R06941, EC 1.1.1.35). Catalysed by 3-hydroxyacyl-CoA dehydrogenase: I6J00_11000; 3-hydroxyacyl-CoA dehydrogenase / enoyl-CoA hydratase / 3-hydroxybutyryl-CoA epimerase: I6J00_06680.
